Legionella lytica PCM 2298

Carbohydrate-active enzymes of this genome, by CAZy family (locus or protein name [GenBank protein]).
Taxonomy ID: 96232
Lineage: cellular organisms; Bacteria; Pseudomonadati; Pseudomonadota; Gammaproteobacteria; Legionellales; Legionellaceae; Legionella
Glycoside Hydrolases (GH) in 21 proteins; GlycosylTransferases (GT) in 29 proteins; Carbohydrate Esterases (CE) in 4 proteins; Carbohydrate-Binding Modules (CBM) in 5 proteins

GH3
  J2N86_02505 [USQ14224.1]
  J2N86_11715 [USQ13345.1]
  J2N86_02840 (NagZ) [USQ14284.1]
GH15
  J2N86_01980 [USQ14125.1]
GH16
  J2N86_14995 [USQ15267.1]
GH18
  J2N86_15310 [USQ15327.1]
GH19
  J2N86_13745 (fragment) [USQ13718.1]
GH23
  J2N86_04685 [USQ14612.1]
GH23+CBM50+CBM50+CBM50
  J2N86_07095 [USQ15149.1]
GH65
  J2N86_14315 [USQ15416.1]
GH73
  J2N86_09935 (FlgJ) [USQ13022.1]
  J2N86_13730 (fragment) [USQ15219.1]
  J2N86_13720 (fragment) [USQ15218.1]
GH81
  J2N86_13655 [USQ13702.1]
GH102
  J2N86_01125 [USQ13982.1]
  J2N86_10635 [USQ13143.1]
  J2N86_08545 [USQ12756.1]
GH103
  J2N86_00500 [USQ13864.1]
  J2N86_10225 (MltB) [USQ13069.1]
GHnc
  J2N86_09265 [USQ12893.1]
  J2N86_08050 [USQ12666.1]
GT2
  J2N86_03620 [USQ14426.1]
  J2N86_05660 [USQ14787.1]
  J2N86_05645 [USQ14784.1]
  J2N86_12255 [USQ15206.1]
  J2N86_07250 [USQ12525.1]
  J2N86_14300 [USQ15413.1]
  J2N86_11100 [USQ13230.1]
  J2N86_00575 [USQ13879.1]
  J2N86_13190 [USQ13619.1]
  J2N86_12680 [USQ13520.1]
GT4
  J2N86_13930 [USQ13753.1]
  J2N86_00935 [USQ13948.1]
  J2N86_05190 [USQ14700.1]
  J2N86_12690 [USQ13522.1]
  J2N86_01750 [USQ14084.1]
  J2N86_13935 [USQ13754.1]
  J2N86_12700 [USQ13524.1]
  J2N86_00925 [USQ13946.1]
GT9
  J2N86_03000 [USQ14313.1]
GT19
  J2N86_09455 (LpxB) [USQ12930.1]
GT28
  J2N86_11175 [USQ13244.1]
GT30
  J2N86_04365 (WaaA) [USQ14555.1]
GT51
  J2N86_11520 [USQ13308.1]
  J2N86_08840 (PbpC) [USQ12813.1]
GT88
  J2N86_08230 (fragment) [USQ12699.1]
GT107
  J2N86_13925 [USQ13752.1]
GT119
  J2N86_09435 (RodA) [USQ12926.1]
  J2N86_02180 (FtsW) [USQ14163.1]
GT121
  J2N86_11095 [USQ15194.1]
CE4
  J2N86_09915 [USQ13018.1]
CE9
  J2N86_11570 [USQ13317.1]
CE11
  J2N86_02215 [USQ14169.1]
CEnc
  J2N86_04350 [USQ14553.1]
CBM50
  J2N86_13775 [USQ13724.1]
  J2N86_13810 [USQ13731.1]
  J2N86_02980 [USQ14309.1]
  J2N86_07050 [USQ15044.1]